A KEGG organism pathway
Organism: Gemella morbillorum (Prokaryotes > Bacteria > Bacilli > Gemella)
The steps and any description are KEGG's general ones. This genome's genes are matched to them by orthology.

[Interactions and regulation (reference wiring, genes placed by orthology)]
desK activates nreC_2 by phosphorylation.
walK activates walR_2 by phosphorylation.
Bacitracin is linked to the complex of NCTC11323_01730 [braE] + macB_4 (relation type not given).
saeS activates saeR by phosphorylation.
arlR_3 induces expression of arlR_3.
NCTC11323_01730 [braE] activates graS.
graS activates graR by phosphorylation.
graR induces expression of macB_4 and NCTC11323_01730 [braE].

[Genes]
htrA (NCTC11323_00107): Serine protease Do-like HtrA [K04771; EC 3.4.21.107]
srrA (NCTC11323_00842): Staphylococcal respiratory response protein [K07775]
walK (NCTC11323_01659): Sensor protein kinase walK [K07652; EC 2.7.13.3]
walR_2 (NCTC11323_01660): Transcriptional regulatory protein walR [K07668]
dnaA (NCTC11323_00001): Chromosomal replication initiator protein DnaA [K02313]
saeS (NCTC11323_01380): Histidine protein kinase saeS [K10681; EC 2.7.13.3]
saeR (NCTC11323_01381): Staphylococcus exoprotein expression protein R [K10682]
NCTC11323_01730: FtsX-like permease family [K19084]
macB_4 (NCTC11323_01731): Macrolide export ATP-binding/permease protein MacB [K19083]
graS (NCTC11323_01732): Sensor histidine kinase graS [K19081; EC 2.7.13.3]
graR (NCTC11323_01733): Glycopeptide resistance-associated protein R [K19082]
dltA (NCTC11323_00555): D-alanine--poly(phosphoribitol) ligase subunit 1 [K03367; EC 6.1.1.13]
dltB (NCTC11323_00556): Predicted membrane protein [K03739]
dltC (NCTC11323_00557): D-alanine--poly(phosphoribitol) ligase subunit 2 [K14188; EC 6.1.1.13]
dltD (NCTC11323_00558): D-alanyl-lipoteichoic acid biosynthesis protein DltD [K03740]
arlR_3 (NCTC11323_01496): Response regulator ArlR [K14983]
walR_1 (NCTC11323_00822): Transcriptional regulatory protein walR [K18344]
desK (NCTC11323_01199): Sensor histidine kinase desK [K07778; EC 2.7.13.3]
nreC_2 (NCTC11323_01200): Nitrogen regulation protein [K07693]

This pathway is Two-component system - Gemella morbillorum.
KEGG pathway gmo02020
Class: Environmental Information Processing > Signal transduction

Two-component signal transduction systems enable bacteria to sense, respond, and adapt to changes in their environment or in their intracellular state. Each two-component system consists of a sensor protein-histidine kinase (HK) and a response regulator (RR). In the prototypical two-component pathway, the sensor HK phosphorylates its own conserved His residue in response to a signal(s) in the environment. Subsequently, the phosphoryl group of HK is transferred onto a specific Asp residue on the RR. The activated RR can then effect changes in cellular physiology, often by regulating gene expression. Two-component pathways thus often enable cells to sense and respond to stimuli by inducing changes in transcription.
